# Peptidoglycan biosynthesis - Flaviflexus salsibiostraticola
KEGG pathway fsl00550
Organism: Flaviflexus salsibiostraticola (Prokaryotes > Bacteria > Actinomycetota > Flaviflexus)
The steps and any description are KEGG's general ones. This genome's genes are matched to them by orthology.
Class: Metabolism > Glycan biosynthesis and metabolism

Peptidoglycan is a macromolecule made of long aminosugar strands cross-linked by short peptides. It forms the cell wall in bacteria surrounding the cytoplasmic membrane. The glycan strands are typically comprised of repeating N-acetylglucosamine (GlcNAc) and N-acetylmuramic acid (MurNAc) disaccharides. Each MurNAc is linked to a peptide of three to five amino acid residues. Disaccharide subunits are first assembled on the cytoplasmic side of the bacterial membrane on a polyisoprenoid anchor (lipid I and II). Polymerization of disaccharide subunits by transglycosylases and cross-linking of glycan strands by transpeptidases occur on the other side of the membrane. Bacterial cell wall biosynthesis inhibitors form a major class of antibiotics.

Reactions:
UDP-N-acetyl-alpha-D-glucosamine => UDP-N-acetyl-3-(1-carboxyvinyl)-D-glucosamine. Phosphoenolpyruvate + UDP-N-acetyl-alpha-D-glucosamine <=> UDP-N-acetyl-3-(1-carboxyvinyl)-D-glucosamine + Orthophosphate (R00660, EC 2.5.1.7). Catalysed by UDP-N-acetylglucosamine 1-carboxyvinyltransferase: murA (EJO69_04155).
UDP-N-acetyl-3-(1-carboxyvinyl)-D-glucosamine => UDP-N-acetylmuramate. UDP-N-acetylmuramate + NAD+ <=> UDP-N-acetyl-3-(1-carboxyvinyl)-D-glucosamine + NADH + H+ (R03191, EC 1.3.1.98). Catalysed by UDP-N-acetylmuramate dehydrogenase: EJO69_11745.
UDP-N-acetylmuramate => UDP-N-acetylmuramoyl-L-alanine. ATP + UDP-N-acetylmuramate + L-Alanine <=> ADP + Orthophosphate + UDP-N-acetylmuramoyl-L-alanine (R03193, EC 6.3.2.8). Catalysed by UDP-N-acetylmuramate--alanine ligase: murC (EJO69_00520).
UDP-N-acetylmuramoyl-L-alanine => UDP-N-acetylmuramoyl-L-alanyl-D-glutamate. ATP + UDP-N-acetylmuramoyl-L-alanine + D-Glutamate <=> ADP + Orthophosphate + UDP-N-acetylmuramoyl-L-alanyl-D-glutamate (R02783, EC 6.3.2.9). Catalysed by UDP-N-acetylmuramoylalanine--D-glutamate ligase: murD (EJO69_00505).
UDP-N-acetylmuramoyl-L-alanyl-gamma-D-glutamyl-L-lysine + D-Alanyl-D-alanine => UDPMurNAc(oyl-L-Ala-D-gamma-Glu-L-Lys-D-Ala-D-Ala). ATP + UDP-N-acetylmuramoyl-L-alanyl-gamma-D-glutamyl-L-lysine + D-Alanyl-D-alanine <=> ADP + Orthophosphate + UDPMurNAc(oyl-L-Ala-D-gamma-Glu-L-Lys-D-Ala-D-Ala) (R04573, EC 6.3.2.10). Catalysed by UDP-N-acetylmuramoyl-tripeptide--D-alanyl-D-alanine ligase: EJO69_00495.
UDPMurNAc(oyl-L-Ala-D-gamma-Glu-L-Lys-D-Ala-D-Ala) + di-trans,poly-cis-Undecaprenyl phosphate => MurAc(oyl-L-Ala-D-gamma-Glu-L-Lys-D-Ala-D-Ala)-diphospho-undecaprenol. UDPMurNAc(oyl-L-Ala-D-gamma-Glu-L-Lys-D-Ala-D-Ala) + di-trans,poly-cis-Undecaprenyl phosphate <=> UMP + MurAc(oyl-L-Ala-D-gamma-Glu-L-Lys-D-Ala-D-Ala)-diphospho-undecaprenol (R05629, EC 2.7.8.13). Catalysed by phospho-N-acetylmuramoyl-pentapeptide-transferase: EJO69_00500.
MurAc(oyl-L-Ala-D-gamma-Glu-L-Lys-D-Ala-D-Ala)-diphospho-undecaprenol => Undecaprenyl-diphospho-N-acetylmuramoyl-(N-acetylglucosamine)-L-alanyl-gamma-D-glutamyl-L-lysyl-D-alanyl-D-alanine. MurAc(oyl-L-Ala-D-gamma-Glu-L-Lys-D-Ala-D-Ala)-diphospho-undecaprenol + UDP-N-acetyl-alpha-D-glucosamine <=> Undecaprenyl-diphospho-N-acetylmuramoyl-(N-acetylglucosamine)-L-alanyl-gamma-D-glutamyl-L-lysyl-D-alanyl-D-alanine + UDP (R05662, EC 2.4.1.227). Catalysed by UDP-N-acetylglucosamine--N-acetylmuramyl-(pentapeptide) pyrophosphoryl-undecaprenol N-acetylglucosamine transferase: EJO69_00515.
UDP-N-acetylmuramoyl-L-alanyl-D-glutamate => UDP-N-acetylmuramoyl-L-alanyl-gamma-D-glutamyl-meso-2,6-diaminopimelate. ATP + UDP-N-acetylmuramoyl-L-alanyl-D-glutamate + meso-2,6-Diaminoheptanedioate <=> ADP + Orthophosphate + UDP-N-acetylmuramoyl-L-alanyl-gamma-D-glutamyl-meso-2,6-diaminopimelate (R02788, EC 6.3.2.13). Catalysed by UDP-N-acetylmuramoyl-L-alanyl-D-glutamate--2,6-diaminopimelate ligase: EJO69_00490.
UDP-N-acetylmuramoyl-L-alanyl-gamma-D-glutamyl-meso-2,6-diaminopimelate + D-Alanyl-D-alanine => UDP-N-acetylmuramoyl-L-alanyl-D-glutamyl-6-carboxy-L-lysyl-D-alanyl-D-alanine. ATP + UDP-N-acetylmuramoyl-L-alanyl-gamma-D-glutamyl-meso-2,6-diaminopimelate + D-Alanyl-D-alanine <=> ADP + Orthophosphate + UDP-N-acetylmuramoyl-L-alanyl-D-glutamyl-6-carboxy-L-lysyl-D-alanyl-D-alanine (R04617, EC 6.3.2.10). Catalysed by UDP-N-acetylmuramoyl-tripeptide--D-alanyl-D-alanine ligase: EJO69_00495.
UDP-N-acetylmuramoyl-L-alanyl-D-glutamyl-6-carboxy-L-lysyl-D-alanyl-D-alanine + di-trans,poly-cis-Undecaprenyl phosphate => Undecaprenyl-diphospho-N-acetylmuramoyl-L-alanyl-D-glutamyl-meso-2,6-diaminopimeloyl-D-alanyl-D-alanine. UDP-N-acetylmuramoyl-L-alanyl-D-glutamyl-6-carboxy-L-lysyl-D-alanyl-D-alanine + di-trans,poly-cis-Undecaprenyl phosphate <=> UMP + Undecaprenyl-diphospho-N-acetylmuramoyl-L-alanyl-D-glutamyl-meso-2,6-diaminopimeloyl-D-alanyl-D-alanine (R05630, EC 2.7.8.13). Catalysed by phospho-N-acetylmuramoyl-pentapeptide-transferase: EJO69_00500.
Undecaprenyl-diphospho-N-acetylmuramoyl-L-alanyl-D-glutamyl-meso-2,6-diaminopimeloyl-D-alanyl-D-alanine => Undecaprenyl-diphospho-N-acetylmuramoyl-(N-acetylglucosamine)-L-alanyl-D-glutamyl-meso-2,6-diaminopimeloyl-D-alanyl-D-alanine. Undecaprenyl-diphospho-N-acetylmuramoyl-L-alanyl-D-glutamyl-meso-2,6-diaminopimeloyl-D-alanyl-D-alanine + UDP-N-acetyl-alpha-D-glucosamine <=> Undecaprenyl-diphospho-N-acetylmuramoyl-(N-acetylglucosamine)-L-alanyl-D-glutamyl-meso-2,6-diaminopimeloyl-D-alanyl-D-alanine + UDP (R05032, EC 2.4.1.227). Catalysed by UDP-N-acetylglucosamine--N-acetylmuramyl-(pentapeptide) pyrophosphoryl-undecaprenol N-acetylglucosamine transferase: EJO69_00515.
UDP-N-acetyl-3-(1-carboxyvinyl)-D-glucosamine => UDP-N-acetylmuramate. UDP-N-acetylmuramate + NADP+ <=> UDP-N-acetyl-3-(1-carboxyvinyl)-D-glucosamine + NADPH + H+ (R03192, EC 1.3.1.98). Catalysed by UDP-N-acetylmuramate dehydrogenase: EJO69_11745.
D-Alanine <=> D-Alanyl-D-alanine. ATP + 2 D-Alanine <=> ADP + Orthophosphate + D-Alanyl-D-alanine (R01150, EC 6.3.2.4). Catalysed by D-alanine-D-alanine ligase: EJO69_08225, EJO69_04135.
trans,trans-Farnesyl diphosphate => di-trans,poly-cis-Undecaprenyl diphosphate. trans,trans-Farnesyl diphosphate + 8 Isopentenyl diphosphate <=> di-trans,poly-cis-Undecaprenyl diphosphate + 8 Diphosphate (R06447, EC 2.5.1.31). Catalysed by undecaprenyl diphosphate synthase: EJO69_03600.
di-trans,poly-cis-Undecaprenyl diphosphate => di-trans,poly-cis-Undecaprenyl phosphate. di-trans,poly-cis-Undecaprenyl diphosphate + H2O <=> di-trans,poly-cis-Undecaprenyl phosphate + Orthophosphate (R05627, EC 3.6.1.27). Catalysed by undecaprenyl-diphosphatase: EJO69_01705.

Other genes on the map:
EJO69_00485: penicillin-binding protein 2 [K03587; EC 3.4.16.4]
EJO69_08475: penicillin-binding protein 2 [K05364]
dacB (EJO69_06740): D-alanyl-D-alanine carboxypeptidase/D-alanyl-D-alanine-endopeptidase [K07259; EC 3.4.16.4, 3.4.21.-]
